Chorismate biosynthesis in Apibacter muscae

Class: Metabolic intermediate biosynthesis. Proteins placed by automatic annotation (unreviewed entries).

Sub-pathway: chorismate from D-erythrose 4-phosphate and phosphoenolpyruvate
Step 3 of 7: 3-dehydroquinate dehydratase (EC 4.2.1.10). Genes: aroQ (ETU09_00310, A0A563DLM4)
  3-dehydroquinate = 3-dehydroshikimate + H2O [RHEA:21096]
Step 5 of 7: shikimate kinase (EC 2.7.1.71). Genes: aroK (ETU09_10765, A0A563D8P5)
  shikimate + ATP = 3-phosphoshikimate + ADP + H(+) [RHEA:13121]
Step 6 of 7: 3-phosphoshikimate 1-carboxyvinyltransferase (EC 2.5.1.19). Genes: ETU09_09340 (A0A563D978)
  3-phosphoshikimate + phosphoenolpyruvate = 5-O-(1-carboxyvinyl)-3-phosphoshikimate + phosphate [RHEA:21256]
Step 7 of 7: chorismate synthase (EC 4.2.3.5). Genes: aroC (ETU09_10630, A0A563D7S6)
  5-O-(1-carboxyvinyl)-3-phosphoshikimate = chorismate + phosphate [RHEA:21020]
